7,8-dihydroneopterin triphosphate biosynthesis in Muricaecibacterium torontonense

Class: Cofactor biosynthesis. Proteins placed by automatic annotation (unreviewed entries).

Sub-pathway: 7,8-dihydroneopterin triphosphate from GTP
Step 1 of 1: GTP cyclohydrolase I (EC 3.5.4.16). Genes: folE (E5334_00150, A0A4S2F5L7)
  GTP + H2O = 7,8-dihydroneopterin 3'-triphosphate + formate + H(+) [RHEA:17473]
